Organism: Ceratophyllum demersum
Source: MapMan bin assignment (PLAZA 5.0)

Genes assigned to this bin (2):
- CDE02G2987
- CDE11G0839

MapMan bin: Nutrient uptake > nitrogen assimilation > nitrate uptake system > nitrate transceptor (NRT1.1)
Identifier: 25.1.2.1
Parent bin: Nutrient uptake > nitrogen assimilation > nitrate uptake system
